Organism: Halosaccharopolyspora lacisalsi. Proteins placed by automatic annotation (unreviewed entries).

Sub-pathway: 1-deoxy-D-xylulose 5-phosphate from D-glyceraldehyde 3-phosphate and pyruvate
Step 1 of 1: 1-deoxy-D-xylulose-5-phosphate synthase (EC 2.2.1.7). Genes: dxs (FHX42_003590, A0A839DXI8), dxs (FHX42_003065, A0A839DY94)
  D-glyceraldehyde 3-phosphate + pyruvate + H(+) = 1-deoxy-D-xylulose 5-phosphate + CO2 [RHEA:12605]

Pathway: 1-deoxy-D-xylulose 5-phosphate biosynthesis (metabolic intermediate biosynthesis) in Halosaccharopolyspora lacisalsi.
